Pathway: Efferocytosis - Roseateles sp. DAIF2
KEGG pathway kia04148
Organism: Roseateles sp. DAIF2 (Prokaryotes > Bacteria > Betaproteobacteria > Roseateles)
Projected from a reference pathway through KEGG orthologs, so not all of it need apply to this organism.
Class: Cellular Processes > Transport and catabolism

## Genes
* G8A07_10195: arginase [K01476; EC 3.5.3.1]
* rocF (G8A07_20445): arginase [K01476; EC 3.5.3.1]
* speC (G8A07_01050): ornithine decarboxylase [K01581; EC 4.1.1.17]
* petA (G8A07_21445): ubiquinol-cytochrome c reductase iron-sulfur subunit [K00411; EC 7.1.1.8]
